AGORA2 Stenotrophomonas maltophilia Ab55555: CoA synthesis
Organism: Stenotrophomonas maltophilia Ab55555
12 reactions and 11 genes.

1. acyl-carrier protein synthase (ACPS1), EC 2.7.8.7
   apoprotein + CoA → acyl carrier protein + H+ + adenosine 3,5-bismonophosphate(4-)  (cytosol)
   Genes: WP_012481363.1

2. ATP:Pantothenate 4-Phosphotransferase (r0578), EC 2.7.1.33
   ATP + pantetheine ⇌ ADP + H+ + Pantetheine 4-phosphate  (cytosol)
   Genes: 1183154.3.226_9.peg

3. Phosphopantetheine Adenylyltransferase (Ec 2.7.7.3) (PTPAT)
   ATP + H+ + Pantetheine 4-phosphate → Dephospho-CoA + Diphosphate  (cytosol)
   Genes: 1183154.3.1273_16.peg or 1183154.3.1749_15.peg

4. Dephospho Coenzyme A Kinase (DPCOAK), EC 2.7.1.24
   ATP + Dephospho-CoA → ADP + CoA + H+  (cytosol)
   Genes: 1183154.3.3444_12.peg

5. 2 dehydropantoate formaldehyde lyase 3 methyl 2 oxobutanoate forming (2DHPL)
   2-Dehydropantoate ⇌ 3-methyl-2-oxobutanoate + formaldehyde  (cytosol)
   Genes: A1OC_RS02530

6. 3-methyl-2-oxobutanoate hydroxymethyltransferase (MOHMT), EC 2.1.2.11
   3-methyl-2-oxobutanoate + H2O + 5,10-Methylenetetrahydrofolate → 2-Dehydropantoate + 5,6,7,8-Tetrahydrofolate  (cytosol)
   Genes: 1183154.3.1716.peg

7. 2-dehydropantoate 2-reductase (DPR), EC 1.1.1.169
   2-Dehydropantoate + H+ + NADPH → NADP+ + (R)-Pantoate  (cytosol)
   Genes: 1183154.3.4210.peg

8. pantothenate synthase (PANTS), EC 6.3.2.1
   beta-alanine + ATP + (R)-Pantoate → AMP + H+ + (R)-Pantothenate + Diphosphate  (cytosol)
   Genes: 1183154.3.1717.peg

9. Pantothenate Kinase (PNTK), EC 2.7.1.33
   ATP + (R)-Pantothenate → D-4-Phosphopantothenate + ADP + H+  (cytosol)
   Genes: 1183154.3.226_9.peg

10. Phosphopantothenate-Cysteine Ligase (PPNCL3), EC 6.3.2.-, 6.3.2.5
   D-4-Phosphopantothenate + ATP + L-cysteine → N-((R)-4-Phosphopantothenoyl)-L-cysteine + AMP + H+ + Diphosphate  (cytosol)
   Genes: A1OC_RS20295

11. Phosphopantothenoylcysteine Decarboxylase (PPCDC), EC 4.1.1.36
   N-((R)-4-Phosphopantothenoyl)-L-cysteine + H+ → CO2 + Pantetheine 4-phosphate  (cytosol)
   Genes: 1183154.3.288.peg

12. (R)-4-Phosphopantothenate:L-Cysteine Ligase Ec:6.3.2.5 (r0671)
   D-4-Phosphopantothenate + CTP + L-cysteine → N-((R)-4-Phosphopantothenoyl)-L-cysteine + CMP + H+ + Diphosphate  (cytosol)
   Genes: 1183154.3.288.peg